Propanoate degradation in Endozoicomonas numazuensis

Class: Organic acid metabolism. Proteins placed by automatic annotation (unreviewed entries).

Member: aconitate hydratase (EC 4.2.1.3); 2-methylisocitrate dehydratase (EC 4.2.1.99). Genes: GZ78_27200 (A0A081N120)
  citrate = D-threo-isocitrate [RHEA:10336]
  (2S,3R)-3-hydroxybutane-1,2,3-tricarboxylate = 2-methyl-cis-aconitate + H2O [RHEA:17941]
